Cellular respiration > oxidative phosphorylation > cytochrome c oxidase complex > accessory assembly components > component COX11
Quercus lobata, MapMan bin assignment (PLAZA 5.0)

Identifier: 2.4.5.2.1
Parent bin: Cellular respiration > oxidative phosphorylation > cytochrome c oxidase complex > accessory assembly components

Genes assigned to this bin (1):
- QL02p060046
